# cell > motility > eukaryotes > deflagellation;cell > motility

Organism: Chlamydomonas reinhardtii
Source: MapMan bin assignment (MapMan 3, JGI v5.5)

cell > motility > eukaryotes > deflagellation;cell > motility > eukaryotes (1):
CHLRE_12g495350v5

Parent bin: cell > motility > eukaryotes > deflagellation;cell
Child terms with annotated genes: cell > motility > eukaryotes > deflagellation;cell > motility > eukaryotes (1)
